7-cyano-7-deazaguanine biosynthesis in Niveibacterium umoris

Class: Purine metabolism. Proteins placed by automatic annotation (unreviewed entries).

Member: 6-carboxytetrahydropterin synthase (EC 4.1.2.50). Genes: GGR36_001355 (A0A840BNK1)
  7,8-dihydroneopterin 3'-triphosphate + H2O = 6-carboxy-5,6,7,8-tetrahydropterin + triphosphate + acetaldehyde + 2 H(+) [RHEA:27966]
Member: 7-carboxy-7-deazaguanine synthase (EC 4.3.99.3). Genes: queE (GGR36_003634, A0A840BRY5)
  6-carboxy-5,6,7,8-tetrahydropterin + H(+) = 7-carboxy-7-carbaguanine + NH4(+) [RHEA:27974]
Member: 7-cyano-7-deazaguanine synthase (EC 6.3.4.20). Genes: queC (GGR36_003633, A0A840BVD7)
  7-carboxy-7-carbaguanine + NH4(+) + 2 ATP = 7-cyano-7-carbaguanine + 2 AMP + 2 diphosphate + 2 H(+) [RHEA:27982]
